phaeogem Aureococcus anophagefferens: S-adenosyl-L-methionine cycle II
Organism: Aureococcus anophagefferens
3 reactions and 12 genes.

- S-adenosyl-L-homocysteine + H2O => L-homocysteine + adenosine in the cytosol. S-Adenosyl-L-homocysteine hydrolase, encoded by EGB12037.
- 5-methyltetrahydropteroyl tri-L-glutamate + L-homocysteine => tetrahydropteroyl tri-L-glutamate + L-methionine in the cytosol. 5-methyltetrahydropteroyltri-L-glutamate:L-homocysteine S-methyltransferase, encoded by (EGB02788 and EGB02787) or (EGB08910).
- ATP + L-methionine + H2O => S-adenosyl-L-methionine + phosphate + diphosphate in the cytosol. ATP:L-methione S-adenosyltransferase, encoded by (EGB03712 and EGB03165) or (EGB02674 and EGB04408) or (EGB02502) or (EGB08892) or (EGB02715) or (EGB10135).